Glycine, serine and threonine metabolism - Lentibacillus amyloliquefaciens
KEGG pathway lao00260
Organism: Lentibacillus amyloliquefaciens (Prokaryotes > Bacteria > Bacilli > Lentibacillus)
Projected from a reference pathway through KEGG orthologs, so not all of it need apply to this organism.
Class: Metabolism > Amino acid metabolism

Serine is derived from 3-phospho-D-glycerate, an intermediate of glycolysis, and glycine is derived from serine. Threonine is an essential amino acid, which animals cannot synthesize. In bacteria and plants, threonine is derived from aspartate.

Threonine biosynthesis, aspartate => homoserine => threonine (module M00018, complete in this genome)
Step 1: L-Aspartate => 4-Phospho-L-aspartate. ATP + L-Aspartate <=> ADP + 4-Phospho-L-aspartate (R00480, EC 2.7.2.4). Catalysed by aspartate kinase: AOX59_02595, AOX59_05080.
Step 2: 4-Phospho-L-aspartate => L-Aspartate 4-semialdehyde. L-Aspartate 4-semialdehyde + Orthophosphate + NADP+ <=> 4-Phospho-L-aspartate + NADPH + H+ (R02291, EC 1.2.1.11). Catalysed by aspartate-semialdehyde dehydrogenase: AOX59_02590.
Step 3: L-Aspartate 4-semialdehyde <=> L-Homoserine. L-Homoserine + NAD+ <=> L-Aspartate 4-semialdehyde + NADH + H+ (R01773, EC 1.1.1.3). Catalysed by homoserine dehydrogenase: AOX59_12295. Alternatively: L-Homoserine + NADP+ <=> L-Aspartate 4-semialdehyde + NADPH + H+ (R01775, EC 1.1.1.3). Catalysed by homoserine dehydrogenase: AOX59_12295.
Step 4: L-Homoserine => O-Phospho-L-homoserine. ATP + L-Homoserine <=> ADP + O-Phospho-L-homoserine (R01771, EC 2.7.1.39). Catalysed by homoserine kinase: AOX59_12285.
Step 5: O-Phospho-L-homoserine => L-Threonine. O-Phospho-L-homoserine + H2O <=> L-Threonine + Orthophosphate (R01466, EC 4.2.3.1). Catalysed by threonine synthase: AOX59_12290, AOX59_16680, AOX59_17160, AOX59_16025.

Ectoine biosynthesis, aspartate => ectoine (module M00033, complete in this genome)
Step 1: L-Aspartate => 4-Phospho-L-aspartate. Reaction R00480 (AOX59_02595, AOX59_05080), as in step 1 of module M00018.
Step 2: 4-Phospho-L-aspartate => L-Aspartate 4-semialdehyde. Reaction R02291 (AOX59_02590), as in step 2 of module M00018.
Step 3: L-Aspartate 4-semialdehyde => L-2,4-Diaminobutanoate. L-Glutamate + L-Aspartate 4-semialdehyde <=> 2-Oxoglutarate + L-2,4-Diaminobutanoate (R06977, EC 2.6.1.76). Catalysed by diaminobutyrate-2-oxoglutarate transaminase: AOX59_08210.
Step 4: L-2,4-Diaminobutanoate => N(gamma)-Acetyldiaminobutyrate. L-2,4-Diaminobutanoate + Acetyl-CoA <=> N(gamma)-Acetyldiaminobutyrate + CoA (R06978, EC 2.3.1.178). Catalysed by L-2,4-diaminobutyric acid acetyltransferase: AOX59_08215.
Step 5: N(gamma)-Acetyldiaminobutyrate => Ectoine. N(gamma)-Acetyldiaminobutyrate <=> H2O + Ectoine (R06979, EC 4.2.1.108). Catalysed by L-ectoine synthase: ectC (AOX59_08205).

Betaine biosynthesis, choline => betaine (module M00555, complete in this genome)
Step 1: Choline => Betaine aldehyde. Choline + Acceptor <=> Betaine aldehyde + Reduced acceptor (R01025, EC 1.1.99.1). Catalysed by choline dehydrogenase: AOX59_09935.
Step 2: Betaine aldehyde => Betaine. Betaine aldehyde + NAD+ + H2O <=> Betaine + NADH + 2 H+ (R02565, EC 1.2.1.8). Catalysed by betaine-aldehyde dehydrogenase: AOX59_09875, AOX59_16840, AOX59_16520. Alternatively: Betaine aldehyde + NADP+ + H2O <=> Betaine + NADPH + 2 H+ (R02566, EC 1.2.1.8). Catalysed by betaine-aldehyde dehydrogenase: AOX59_09875, AOX59_16840, AOX59_16520.

Glycine cleavage system (module M00621, complete in this genome)
Step 1: Glycine + Lipoylprotein <=> [Protein]-S8-aminomethyldihydrolipoyllysine + CO2 (R03425, EC 1.4.4.2). Catalysed by glycine cleavage system P protein (glycine dehydrogenase) subunit 1: AOX59_05260; glycine cleavage system P protein (glycine dehydrogenase) subunit 2: AOX59_05255.
Step 2: [Protein]-S8-aminomethyldihydrolipoyllysine + Tetrahydrofolate <=> Dihydrolipoylprotein + 5,10-Methylenetetrahydrofolate + Ammonia (R04125, EC 2.1.2.10). Catalysed by glycine cleavage system T protein (aminomethyltransferase): AOX59_05265.
Step 3: Dihydrolipoylprotein => Lipoylprotein. Dihydrolipoylprotein + NAD+ <=> Lipoylprotein + NADH + H+ (R03815, EC 1.8.1.4). Catalysed by dihydrolipoyl dehydrogenase: AOX59_01230, AOX59_05060, AOX59_16275.
Step 4: From the substrate of step 2: Glycine + Tetrahydrofolate => Ammonia + 5,10-Methylenetetrahydrofolate. Glycine + Tetrahydrofolate + NAD+ <=> 5,10-Methylenetetrahydrofolate + Ammonia + CO2 + NADH + H+ (R01221, EC 1.4.1.27). Catalysed by glycine cleavage system P protein (glycine dehydrogenase) subunit 1: AOX59_05260; glycine cleavage system P protein (glycine dehydrogenase) subunit 2: AOX59_05255; dihydrolipoyl dehydrogenase: AOX59_01230, AOX59_05060, AOX59_16275; glycine cleavage system T protein (aminomethyltransferase): AOX59_05265; glycine cleavage system H protein: AOX59_00220.

Betaine degradation, bacteria, betaine => pyruvate (module M00975, partly present)
Step 1: Betaine => N,N-Dimethylglycine. Reaction R13016. No gene is listed for this step.
Step 2: N,N-Dimethylglycine => Sarcosine. Reaction R01564 or R01565 or R13028. No gene is listed for this step.
Step 3: Sarcosine => Glycine. Sarcosine + H2O + Oxygen <=> Glycine + Formaldehyde + Hydrogen peroxide (R00610, EC 1.5.3.1). Catalysed by sarcosine oxidase: AOX59_03850, AOX59_16895.
Step 4: Glycine <=> L-Serine. 5,10-Methylenetetrahydrofolate + Glycine + H2O <=> Tetrahydrofolate + L-Serine (R00945, EC 2.1.2.1). Catalysed by glycine hydroxymethyltransferase: AOX59_15670.
Step 5: L-Serine => Pyruvate. L-Serine <=> Pyruvate + Ammonia (R00220, EC 4.3.1.17, 4.3.1.19). Catalysed by L-serine dehydratase: AOX59_01730, AOX59_01735; threonine dehydratase: AOX59_17630, eutB (AOX59_17805).

Serine biosynthesis, glycerate-3P => serine (module M00020, partly present)
Step 1: 3-Phospho-D-glycerate <=> 3-Phosphonooxypyruvate. 3-Phospho-D-glycerate + NAD+ <=> 3-Phosphonooxypyruvate + NADH + H+ (R01513, EC 1.1.1.95). Catalysed by D-3-phosphoglycerate dehydrogenase / 2-oxoglutarate reductase: AOX59_09805.
Step 2: 3-Phosphonooxypyruvate <=> O-Phospho-L-serine. Reaction R04173. No gene is listed for this step.
Step 3: O-Phospho-L-serine => L-Serine. O-Phospho-L-serine + H2O <=> L-Serine + Orthophosphate (R00582, EC 3.1.3.3). Catalysed by phosphoserine phosphatase: AOX59_09810.

Further reactions
Ectoine => N(alpha)-Acetyl-L-2,4-diaminobutyrate. Ectoine + H2O <=> N(alpha)-Acetyl-L-2,4-diaminobutyrate (R09800, EC 3.5.4.44). Catalysed by ectoine hydrolase: AOX59_17770.
Betaine => N,N-Dimethylglycine. Betaine + L-Homocysteine <=> N,N-Dimethylglycine + L-Methionine (R02821, EC 2.1.1.5). Catalysed by betaine-homocysteine S-methyltransferase: AOX59_16950.
Ectoine => 5-Hydroxyectoine. Ectoine + 2-Oxoglutarate + Oxygen <=> 5-Hydroxyectoine + Succinate + CO2 (R08050, EC 1.14.11.55). Catalysed by ectoine hydroxylase: AOX59_07340.
5-Hydroxyectoine <=> (2S,3S)-2-Acetamido-3-hydroxy-4-aminobutyrate. 5-Hydroxyectoine + H2O <=> (2S,3S)-2-Acetamido-3-hydroxy-4-aminobutyrate (R13638, EC 3.5.4.44). Catalysed by ectoine hydrolase: AOX59_17770.
Glycine <=> L-2-Amino-3-oxobutanoic acid. Acetyl-CoA + Glycine <=> CoA + L-2-Amino-3-oxobutanoic acid (R00371, EC 2.3.1.29). Catalysed by glycine C-acetyltransferase: AOX59_15155.
L-Threonine => 2-Oxobutanoate. L-Threonine <=> 2-Oxobutanoate + Ammonia (R00996, EC 4.3.1.19). Catalysed by threonine dehydratase: AOX59_17630, eutB.
D-Serine <=> Pyruvate. D-Serine <=> Pyruvate + Ammonia (R00221, EC 4.3.1.18). Catalysed by D-serine dehydratase: AOX59_04320.
L-Serine => L-Tryptophan. L-Serine + Indoleglycerol phosphate <=> L-Tryptophan + D-Glyceraldehyde 3-phosphate + H2O (R02722, EC 4.2.1.20). Catalysed by tryptophan synthase alpha chain: AOX59_11920; tryptophan synthase beta chain: AOX59_11915.
D-Glycerate <=> Hydroxypyruvate. D-Glycerate + NAD+ <=> Hydroxypyruvate + NADH + H+ (R01388, EC 1.1.1.81). Catalysed by glyoxylate/hydroxypyruvate/2-ketogluconate reductase: AOX59_17775.
D-Glycerate <=> Hydroxypyruvate. D-Glycerate + NADP+ <=> Hydroxypyruvate + NADPH + H+ (R01392, EC 1.1.1.79, 1.1.1.81). Catalysed by glyoxylate/hydroxypyruvate/2-ketogluconate reductase: AOX59_17775.
D-Glycerate => 2-Phospho-D-glycerate. D-Glycerate + ATP <=> 2-Phospho-D-glycerate + ADP (R08572, EC 2.7.1.165). Catalysed by glycerate 2-kinase: AOX59_17935.
2-Phospho-D-glycerate <=> 3-Phospho-D-glycerate (R01518, EC 5.4.2.11, 5.4.2.12). Catalysed by 2,3-bisphosphoglycerate-independent phosphoglycerate mutase: AOX59_18615; 2,3-bisphosphoglycerate-dependent phosphoglycerate mutase: AOX59_12175.

Compounds on the reference map, across all species
CO2; Ammonia; Pyruvate; Glycine; Glyoxylate; L-Aspartate; L-Serine; L-Tryptophan; L-Cysteine; Tetrahydrofolate; 2-Oxobutanoate; Choline; 5,10-Methylenetetrahydrofolate; Hydroxypyruvate; L-Threonine; 3-Phospho-D-glycerate; Sarcosine; D-Glycerate; L-Homoserine; Creatine; 5-Aminolevulinate; L-Aspartate 4-semialdehyde; Methylglyoxal; Betaine aldehyde; Guanidinoacetate; 2-Phospho-D-glycerate; Betaine; D-Serine; 1,3-Diaminopropane; O-Phospho-L-serine; N,N-Dimethylglycine; O-Phospho-L-homoserine; [Protein]-S8-aminomethyldihydrolipoyllysine; Aminoacetone; Lipoylprotein; L-Cystathionine; Phosphatidylserine; Dihydrolipoylprotein; 4-Phospho-L-aspartate; (R)-1-Aminopropan-2-ol; 3-Phosphonooxypyruvate; L-2,4-Diaminobutanoate; L-2-Amino-3-oxobutanoic acid; L-Allothreonine; Ectoine; N(gamma)-Acetyldiaminobutyrate; 5-Hydroxyectoine; N(alpha)-Acetyl-L-2,4-diaminobutyrate

Modules complete in this genome
Ectoine biosynthesis, aspartate => ectoine (M00033)
Threonine biosynthesis, aspartate => homoserine => threonine (M00018)
Betaine biosynthesis, choline => betaine (M00555)
Glycine cleavage system (M00621)

Related pathways
Glycolysis / Gluconeogenesis; Citrate cycle (TCA cycle); Purine metabolism; Alanine, aspartate and glutamate metabolism; Cysteine and methionine metabolism; Valine, leucine and isoleucine biosynthesis; Lysine biosynthesis; Arginine and proline metabolism; Cyanoamino acid metabolism; D-Amino acid metabolism; Glycerophospholipid metabolism; Pyruvate metabolism; Glyoxylate and dicarboxylate metabolism; Propanoate metabolism; Methane metabolism; Porphyrin metabolism; Sulfur metabolism
